N-acetylneuraminate degradation in Priestia aryabhattai

Class: Amino-sugar metabolism. Proteins placed by automatic annotation (unreviewed entries).

Sub-pathway: D-fructose 6-phosphate from N-acetylneuraminate
Step 5 of 5: glucosamine-6-phosphate deaminase (EC 3.5.99.6). Genes: nagB (HNP21_002539, A0A7W3NAI6)
  alpha-D-glucosamine 6-phosphate + H2O = beta-D-fructose 6-phosphate + NH4(+) [RHEA:12172]
